MRC1
Organism: Ovis aries

Ligands in cell-cell communication lists:
- PSAP: listed by ConnectomeDB2025; inferred from the human pair; PMID 9707421
- PTPRC: listed by ConnectomeDB2025; inferred from the human pair; PMID 27601670